Organism: Cucumis sativus L.
Source: MapMan bin assignment (PLAZA 5.0)

Genes assigned to this bin (1):
- CsaV3_5G003710

MapMan bin: DNA damage response > photoreactivation > class II photolyase (PHR1)
Identifier: 14.9.2
Parent bin: DNA damage response > photoreactivation
